One subsystem of AGORA2 Lachnospiraceae bacterium 2 1 58FAA, a genome-scale metabolic model of Lachnospiraceae bacterium 2 1 58FAA, version 2.01: 10 reactions and 11 genes.
Reactions are grouped by the subsystem they have in other AGORA2 strains.

1. 3-deoxy-D-arabino-heptulosonate 7-phosphate synthetase, EC 4.1.2.15
   D-Erythrose 4-phosphate + H2O + Phosphoenolpyruvate → 2-Dehydro-3-deoxy-D-arabino-heptonate 7-phosphate + phosphate  (cytoplasm)
   Genes: HMPREF0991_RS05930 and HMPREF0991_RS11530 and unknown gene

2. 3-dehydroquinate synthase, EC 4.2.3.4
   2-Dehydro-3-deoxy-D-arabino-heptonate 7-phosphate → 3-Dehydroquinate + phosphate  (cytoplasm)
   Genes: HMPREF0991_RS11535

3. 3-dehydroquinate dehydratase, irreversible, EC 4.2.1.10
   3-Dehydroquinate → 3-Dehydroshikimate + H2O  (cytoplasm)
   Genes: HMPREF0991_RS10280

4. shikimate dehydrogenase, EC 1.1.1.25
   3-Dehydroshikimate + H+ + NADPH ⇌ NADP+ + Shikimate  (cytoplasm)
   Genes: HMPREF0991_RS11540

5. shikimate kinase, EC 2.7.1.71
   ATP + Shikimate → ADP + H+ + Shikimate 5-phosphate  (cytoplasm)
   Genes: HMPREF0991_RS13790

6. 3-phosphoshikimate 1-carboxyvinyltransferase, EC 2.5.1.19
   Phosphoenolpyruvate + Shikimate 5-phosphate ⇌ 5-O-(1-Carboxyvinyl)-3-phosphoshikimate + phosphate  (cytoplasm)
   Genes: HMPREF0991_RS04970

7. chorismate synthase, EC 4.2.3.5
   5-O-(1-Carboxyvinyl)-3-phosphoshikimate → chorismate + phosphate  (cytoplasm)
   Genes: HMPREF0991_RS00595

8. L-arogenate:2-oxoglutarate aminotransferase, EC 2.6.1.57
   L-Arogenate + Oxaloacetate ⇌ L-aspartate + Prephenate  (cytoplasm)
   Genes: HMPREF0991_RS01055

9. prephenate dehydratase, EC 4.2.1.51
   H+ + Prephenate → CO2 + H2O + keto-phenylpyruvate  (cytoplasm)
   Genes: HMPREF0991_RS05970

10. Phenylalanine Transaminase, EC 2.6.1.1, 2.6.1.42, 2.6.1.5, 2.6.1.57, 2.6.1.58, 2.6.1.9
   2-Oxoglutarate + L-phenylalanine ⇌ L-glutamate + keto-phenylpyruvate  (cytoplasm)
   Genes: HMPREF0991_RS01055 or (unknown gene and HMPREF0991_RS01050)

Subsystem: Phenylalanine metabolism